Pathway: Pentose and glucuronate interconversions - Shouchella clausii
KEGG pathway bcl00040
Organism: Shouchella clausii (Prokaryotes > Bacteria > Bacilli > Shouchella)
Genes are placed on KEGG's reference pathway by orthology. The organism may not use every step.
Class: Metabolism > Carbohydrate metabolism

## Galacturonate degradation, bacteria, galacturonate => pyruvate + glyceraldehyde-3P (module M00631, complete in this genome)
(1) D-Galacturonate <=> D-Tagaturonate (R01983, EC 5.3.1.12). Catalysed by glucuronate isomerase: uxaC (ABC0995).
(2) D-Tagaturonate => D-Altronate. D-Altronate + NAD+ <=> D-Tagaturonate + NADH + H+ (R02555, EC 1.1.1.58). Catalysed by tagaturonate reductase: uxaB (ABC0443), ABC1154.
(3) D-Altronate => 2-Dehydro-3-deoxy-D-gluconate. D-Altronate <=> 2-Dehydro-3-deoxy-D-gluconate + H2O (R01540, EC 4.2.1.7). Catalysed by altronate hydrolase: ABC0442, uxaA (ABC1153); altronate dehydratase small subunit: ABC1127; altronate dehydratase large subunit: ABC1128.
(4) 2-Dehydro-3-deoxy-D-gluconate <=> 2-Dehydro-3-deoxy-6-phospho-D-gluconate. ATP + 2-Dehydro-3-deoxy-D-gluconate <=> ADP + 2-Dehydro-3-deoxy-6-phospho-D-gluconate (R01541, EC 2.7.1.45). Catalysed by 2-dehydro-3-deoxygluconokinase: kdgK (ABC0522), ABC3352.
(5) 2-Dehydro-3-deoxy-6-phospho-D-gluconate <=> Pyruvate + D-Glyceraldehyde 3-phosphate. 2-Dehydro-3-deoxy-6-phospho-D-gluconate <=> D-Glyceraldehyde 3-phosphate + Pyruvate (R05605, EC 4.1.2.14). Catalysed by 2-dehydro-3-deoxyphosphogluconate aldolase / (4S)-4-hydroxy-2-oxoglutarate aldolase: ABC0523, ABC3136; 2-dehydro-3-deoxy-phosphogluconate aldolase: ABC1414.

## Further reactions
  UDP-glucose <=> UDP-glucuronate. UDP-glucose + H2O + 2 NAD+ <=> UDP-glucuronate + 2 NADH + 2 H+ (R00286, EC 1.1.1.22). Catalysed by UDPglucose 6-dehydrogenase: ABC3167, ABC3686.
  Xylitol <=> D-Xylulose. Xylitol + NAD+ <=> D-Xylulose + NADH + H+ (R01896, EC 1.1.1.14). Catalysed by L-iditol 2-dehydrogenase: gutB (ABC1039), ABC3342, ABC3344, ABC3569, ABC4080.
  D-Xylulose <=> D-Xylulose 5-phosphate. ATP + D-Xylulose <=> ADP + D-Xylulose 5-phosphate (R01639, EC 2.7.1.17). Catalysed by xylulokinase: xylB (ABC0573).
  D-Glucose 1-phosphate => UDP-glucose. UTP + D-Glucose 1-phosphate <=> Diphosphate + UDP-glucose (R00289, EC 2.7.7.9). Catalysed by UTP--glucose-1-phosphate uridylyltransferase: ABC3098, gtaB (ABC3698).
  D-Glucuronate <=> D-Fructuronate (R01482, EC 5.3.1.12). Catalysed by glucuronate isomerase: uxaC.
  D-Mannonate <=> 2-Dehydro-3-deoxy-D-gluconate. D-Mannonate <=> 2-Dehydro-3-deoxy-D-gluconate + H2O (R05606, EC 4.2.1.8). Catalysed by mannonate dehydratase: ABC0466, uxuA (ABC0631).
  L-Xylulose <=> L-Xylulose 1-phosphate. ATP + L-Xylulose <=> ADP + L-Xylulose 1-phosphate (R01902, EC 2.7.1.5). Catalysed by rhamnulokinase: ABC0374.
  D-Xylonate <=> 2-Dehydro-3-deoxy-D-xylonate. D-Xylonate <=> 2-Dehydro-3-deoxy-D-xylonate + H2O (R02429, EC 4.2.1.82). Catalysed by xylonate dehydratase: ABC1110.
  2-Dehydro-3-deoxy-D-xylonate <=> Pyruvate. 2-Dehydro-3-deoxy-D-xylonate <=> Pyruvate + Glycolaldehyde (R01782, EC 4.1.2.28). Catalysed by 2-dehydro-3-deoxy-D-pentonate aldolase: ABC1113.
  2-Dehydro-3-deoxy-D-xylonate => 2,5-Dioxopentanoate. 2-Dehydro-3-deoxy-D-xylonate <=> 2,5-Dioxopentanoate + H2O (R09186, EC 4.2.1.141). Catalysed by 2-dehydro-3-deoxy-D-arabinonate dehydratase: ABC1112.
  2,5-Dioxopentanoate => 2-Oxoglutarate. 2,5-Dioxopentanoate + NAD+ + H2O <=> 2-Oxoglutarate + NADH + H+ (R11768, EC 1.2.1.-). Catalysed by alpha-ketoglutaric semialdehyde dehydrogenase: ABC0470, ABC1114, ABC3014, ABC3810.
  D-Xylose <=> D-Xylulose (R01432, EC 5.3.1.5). Catalysed by xylose isomerase: xylA (ABC0572).
  D-Xylulose <=> D-Lyxose (R01898, EC 5.3.1.15). Catalysed by D-lyxose ketol-isomerase: ABC0449.
  Pectate => 4-(4-Deoxy-alpha-D-gluc-4-enuronosyl)-D-galacturonate. Pectate <=> 4-(4-Deoxy-alpha-D-gluc-4-enuronosyl)-D-galacturonate + Pectate (R02361, EC 4.2.2.2). Catalysed by pectate lyase: pelB (ABC0063).
  5-Dehydro-4-deoxy-D-glucuronate <=> (4S)-4,6-Dihydroxy-2,5-dioxohexanoate (R04383, EC 5.3.1.17). Catalysed by 4-deoxy-L-threo-5-hexosulose-uronate ketol-isomerase: kduI (ABC0994).
  2-Dehydro-3-deoxy-D-gluconate <=> (4S)-4,6-Dihydroxy-2,5-dioxohexanoate. 2-Dehydro-3-deoxy-D-gluconate + NAD+ <=> (4S)-4,6-Dihydroxy-2,5-dioxohexanoate + NADH + H+ (R01542, EC 1.1.1.127). Catalysed by 2-dehydro-3-deoxy-D-gluconate 5-dehydrogenase: kduD (ABC0993), ABC1038, ABC1041.
  D-Ribulose 5-phosphate <=> D-Xylulose 5-phosphate (R01529, EC 5.1.3.1). Catalysed by ribulose-phosphate 3-epimerase: rpe (ABC2313).
  D-Ribulose <=> D-Ribulose 5-phosphate. ATP + D-Ribulose <=> ADP + D-Ribulose 5-phosphate (R01526, EC 2.7.1.16). Catalysed by L-ribulokinase: araB (ABC0407).
  L-Arabinose <=> L-Ribulose (R01761, EC 5.3.1.4). Catalysed by L-arabinose isomerase: araA (ABC0408).
  L-Ribulose <=> L-Ribulose 5-phosphate. ATP + L-Ribulose <=> ADP + L-Ribulose 5-phosphate (R02439, EC 2.7.1.16). Catalysed by L-ribulokinase: araB.
  L-Ribulose 5-phosphate <=> D-Xylulose 5-phosphate (R05850, EC 5.1.3.4). Catalysed by L-ribulose-5-phosphate 4-epimerase: araD (ABC0406).

## Compounds on the reference map, across all species
Pyruvate; 2-Oxoglutarate; UDP-glucose; D-Glucose 1-phosphate; Glycerone phosphate; Glycerol; UDP-glucuronate; D-Xylose; D-Glucuronate; D-Ribulose 5-phosphate; 2-Dehydro-3-deoxy-D-gluconate; D-Arabinose; D-Xylulose 5-phosphate; L-Arabinose; Glycolaldehyde; D-Ribulose; D-Xylulose; L-Xylulose; D-Galacturonate; Xylitol; 2,5-Dioxopentanoate; Pectate; Ribitol; D-Lyxose; D-Xylonate; L-Ribulose; D-Mannonate; L-Arabitol; D-Tagaturonate; 3-Dehydro-L-gulonate; Pectin; CDP-ribitol; L-Gulonate; D-Altronate; D-Fructuronate; D-Ribitol 5-phosphate; L-Ribulose 5-phosphate; L-Lyxose; D-Arabitol; D-Xylonolactone; Digalacturonate; L-Glyceraldehyde; D-Xylono-1,4-lactone; beta-D-Glucuronoside; L-Xylulose 5-phosphate; 2-Dehydro-3-deoxy-D-xylonate; 5-Dehydro-4-deoxy-D-glucuronate; (4S)-4,6-Dihydroxy-2,5-dioxohexanoate; (4R,5S)-4,5,6-Trihydroxy-2,3-dioxohexanoate; D-Glucuronate 1-phosphate; L-Xylonate; L-Lyxonate; 4-(4-Deoxy-alpha-D-gluc-4-enuronosyl)-D-galacturonate; L-Xylulose 1-phosphate; 3-Dehydro-L-gulonate 6-phosphate; L-Galactonate; 2-Dehydro-3-deoxy-L-galactonate; D-Ribulose 1-phosphate; 4-Deoxy-L-threo-hex-4-enopyranuronate

## Modules complete in this genome
  Galacturonate degradation, bacteria, galacturonate => pyruvate + glyceraldehyde-3P (M00631)

## Related pathways
  Glycolysis / Gluconeogenesis; Citrate cycle (TCA cycle); Pentose phosphate pathway; Galactose metabolism; Ascorbate and aldarate metabolism; Starch and sucrose metabolism; Amino sugar and nucleotide sugar metabolism; Glycerolipid metabolism; Inositol phosphate metabolism; Riboflavin metabolism
